Organism: Homo sapiens

Components:
AP3B1 (AP-3 complex subunit beta-1, UniProt O00203)
AP3D1 (AP-3 complex subunit delta-1, UniProt O14617)
AP3M2 (AP-3 complex subunit mu-2, UniProt P53677)
AP3S2 (AP-3 complex subunit sigma-2, UniProt P59780)
AP3B2 (AP-3 complex subunit beta-2, UniProt Q13367)
AP3S1 (AP-3 complex subunit sigma-1, UniProt Q92572)
NAF1 (H/ACA ribonucleoprotein complex non-core subunit NAF1, UniProt Q96HR8)
EPB41L3 (Band 4.1-like protein 3, UniProt Q9Y2J2)
AP3M1 (AP-3 complex subunit mu-1, UniProt Q9Y2T2)

hu.MAP: huMAP3_12813.1
Evidence: machine learning method evidence used in automatic assertion (ECO:0008004)

Complex: Predicted complex AP3B1-AP3B2-AP3D1-AP3M1 and others
Complex Portal accession: CPX-22966